1,4-dihydroxy-2-naphthoate biosynthesis in Actinopolyspora saharensis

Class: Quinol/quinone metabolism. Proteins placed by automatic annotation (unreviewed entries).

Sub-pathway: 1,4-dihydroxy-2-naphthoate from chorismate
Step 2 of 7: 2-succinyl-5-enolpyruvyl-6-hydroxy-3-cyclohexene-1-carboxylic-acid synthase (EC 2.2.1.9). Genes: menD (SAMN04489718_3582, A0A1H1GDF3)
  isochorismate + 2-oxoglutarate + H(+) = 5-enolpyruvoyl-6-hydroxy-2-succinyl-cyclohex-3-ene-1-carboxylate + CO2 [RHEA:25593]
Step 4 of 7: o-succinylbenzoate synthase (EC 4.2.1.113). Genes: menC (SAMN04489718_2723, A0A1H1EWV9)
  (1R,6R)-6-hydroxy-2-succinyl-cyclohexa-2,4-diene-1-carboxylate = 2-succinylbenzoate + H2O [RHEA:10196]
Step 6 of 7: 1,4-dihydroxy-2-naphthoyl-CoA synthase (EC 4.1.3.36). Genes: menB (SAMN04489718_3581, A0A1H1GE59)
  2-succinylbenzoyl-CoA + H(+) = 1,4-dihydroxy-2-naphthoyl-CoA + H2O [RHEA:26562]
